One subsystem of EMBL GEMs Rhodococcus yunnanensis NBRC 103083, a genome-scale metabolic model of Rhodococcus yunnanensis NBRC 103083: 34 reactions and 22 genes.
The model file names no subsystems; reactions are grouped by the subsystem or pathway that their identifiers have in BiGG, VMH, KEGG or MetaCyc, so a group may be only a fragment of its pathway.

1. Acetoacetate transport via proton symport
   Acetoacetate [extracellular space] + H+ [extracellular space] <-> Acetoacetate [cytosol] + H+ [cytosol]
   Genes: WP_072801716.1

2. Acetaldehyde reversible transport
   Acetaldehyde [extracellular space] <-> Acetaldehyde [cytosol]
   Genes: none (spontaneous)

3. D arabinose reversible transport
   D Arabinose [extracellular space] <-> D Arabinose [cytosol]

4. L arganine reversible transport via proton symport
   L-Arginine [extracellular space] + H+ [extracellular space] -> L-Arginine [cytosol] + H+ [cytosol]
   Genes: WP_072806753.1

5. ARGtiDF
   L-Arginine [extracellular space] <-> L-Arginine [cytosol]
   Genes: WP_072802782.1

6. Butyrate transport via proton symport, reversible
   Butyrate (n-C4:0) [extracellular space] + H+ [extracellular space] <-> Butyrate (n-C4:0) [cytosol] + H+ [cytosol]
   Genes: WP_072801716.1

7. Benzoate transport (diffusion)
   Benzoate [extracellular space] <-> Benzoate [cytosol]
   Genes: none (spontaneous)

8. Lysine/Cadaverine antiporter
   1,5-Diaminopentane [cytosol] + H+ [extracellular space] + L-Lysine [extracellular space] -> H+ [cytosol] + L-Lysine [cytosol] + 1,5-Diaminopentane [extracellular space]

9. LYStiDF
   L-Lysine [extracellular space] <-> L-Lysine [cytosol]
   Genes: WP_072802782.1

10. CO2 transporter via diffusion
   CO2 [extracellular space] <-> CO2 [cytosol]
   Genes: none (spontaneous)

11. D-glucose transport in via proton symport
   D-Glucose [extracellular space] + H+ [extracellular space] -> D-Glucose [cytosol] + H+ [cytosol]
   Genes: WP_072807248.1

12. Glyceraldehyde facilitated diffusion
   D-Glyceraldehyde [extracellular space] <-> D-Glyceraldehyde [cytosol]
   Genes: WP_072807285.1

13. Glycerol transport via channel
   Glycerol [cytosol] <-> Glycerol [extracellular space]
   Genes: WP_072807285.1

14. Guanine reversible transport via proton symport
   Guanine [extracellular space] + H+ [extracellular space] -> Guanine [cytosol] + H+ [cytosol]
   Genes: WP_072805291.1

15. H2O transport via diffusion
   H2O [extracellular space] <-> H2O [cytosol]
   Genes: WP_072802466.1 (can also be spontaneous)

16. H2St
   Hydrogen sulfide [extracellular space] <-> Hydrogen sulfide [cytosol]
   Genes: none (spontaneous)

17. Hypoxanthine reversible transport via proton symport
   H+ [extracellular space] + Hypoxanthine [extracellular space] -> H+ [cytosol] + Hypoxanthine [cytosol]
   Genes: WP_072805291.1

18. L-idonate transport via proton symport, reversible, EC 3.6.3
   H+ [extracellular space] + L-Idonate [extracellular space] <-> H+ [cytosol] + L-Idonate [cytosol]

19. Potassium reversible transport  via proton symport
   H+ [extracellular space] + Potassium [extracellular space] -> H+ [cytosol] + Potassium [cytosol]
   Genes: WP_072802849.1 or WP_072804860.1

20. Melibiose transport in via symport
   H+ [extracellular space] + Melibiose [extracellular space] -> H+ [cytosol] + Melibiose [cytosol]
   Genes: WP_084727588.1

21. Methanol diffusion
   Methanol [extracellular space] <-> Methanol [cytosol]

22. Sodium proton antiporter  HNA is 11
   Sodium [cytosol] + H+ [extracellular space] -> H+ [cytosol] + Sodium [extracellular space]
   Genes: WP_072803987.1 or WP_072803990.1 or WP_072803991.1 or WP_072804837.1 or WP_072805348.1 or WP_084727392.1

23. Ammonia reversible transport
   Ammonium [extracellular space] <-> Ammonium [cytosol]
   Genes: WP_072805337.1 (can also be spontaneous)

24. NO transport (diffusion)
   Nitric oxide [extracellular space] <-> Nitric oxide [cytosol]

25. O2 transport  diffusion
   O2 [extracellular space] <-> O2 [cytosol]
   Genes: none (spontaneous)

26. Ornithine transport via diffusion
   Ornithine [extracellular space] <-> Ornithine [cytosol]
   Genes: WP_072802782.1

27. Pantothenate reversible transport via proton symport
   H+ [extracellular space] + (R)-Pantothenate [extracellular space] <-> H+ [cytosol] + (R)-Pantothenate [cytosol]
   Genes: WP_072805355.1

28. Pantothenate sodium symporter
   Sodium [extracellular space] + (R)-Pantothenate [extracellular space] <-> Sodium [cytosol] + (R)-Pantothenate [cytosol]
   Genes: WP_072804057.1

29. L proline reversible transport via proton symport
   H+ [extracellular space] + L-Proline [extracellular space] <-> H+ [cytosol] + L-Proline [cytosol]
   Genes: WP_072802252.1

30. Spermidine transport out via proton antiport
   Spermidine [cytosol] + H+ [extracellular space] -> H+ [cytosol] + Spermidine [extracellular space]
   Genes: WP_072807343.1

31. Succinate transport via proton symport
   H+ [extracellular space] + Succinate [extracellular space] <-> H+ [cytosol] + Succinate [cytosol]
   Genes: WP_072806768.1

32. Urea transport via facilitate diffusion
   Urea [extracellular space] <-> Urea [cytosol]
   Genes: WP_072807285.1

33. Uridine transport in via sodium symport
   Sodium [extracellular space] + Uridine [extracellular space] -> Sodium [cytosol] + Uridine [cytosol]

34. Xanthosine transport in via proton symport
   H+ [extracellular space] + Xanthosine [extracellular space] <-> H+ [cytosol] + Xanthosine [cytosol]

Genes: WP_072801716.1, WP_072806753.1, WP_072802782.1, WP_072807248.1, WP_072807285.1, WP_072805291.1, WP_072802466.1, WP_072802849.1, WP_072804860.1, WP_084727588.1, WP_072803987.1, WP_072803990.1, WP_072803991.1, WP_072804837.1, WP_072805348.1, WP_084727392.1, WP_072805337.1, WP_072805355.1, WP_072804057.1, WP_072802252.1, WP_072807343.1, WP_072806768.1

Subsystem: Transport, extracellular